Phytohormone action > auxin > biosynthesis > indole-3-pyruvic acid (IPyA) pathway > tryptophan aminotransferase
Oryza sativa ssp. japonica, MapMan bin assignment (PLAZA 5.0)

Identifier: 11.2.1.1.1
Parent bin: Phytohormone action > auxin > biosynthesis > indole-3-pyruvic acid (IPyA) pathway

Genes assigned to this bin (2):
- LOC4325198 (tryptophan aminotransferase-related protein 2-like)
- LOC4337930 (tryptophan aminotransferase-related protein 1-like)
